Pentose and glucuronate interconversion in Granulicella aggregans

Class: Carbohydrate metabolism. Proteins placed by automatic annotation (unreviewed entries).

Member: glucuronate isomerase (EC 5.3.1.12). Genes: uxaC (HDF16_002449, A0A7W7ZDA8)
  aldehydo-D-galacturonate = keto-D-tagaturonate [RHEA:27702]
  D-glucuronate = D-fructuronate [RHEA:13049]
